Lipoprotein biosynthesis (N-acyl transfer) in Micromonospora krabiensis

Class: Protein modification. Proteins placed by automatic annotation (unreviewed entries).

Member: apolipoprotein N-acyltransferase (EC 2.3.1.269). Genes: lnt (GA0070620_1134, A0A1C3MZ85)
  N-terminal S-1,2-diacyl-sn-glyceryl-L-cysteinyl-[lipoprotein] + a glycerophospholipid = N-acyl-S-1,2-diacyl-sn-glyceryl-L-cysteinyl-[lipoprotein] + a 2-acyl-sn-glycero-3-phospholipid + H(+) [RHEA:48228]
